A KEGG organism pathway
Organism: Corynebacterium flavescens (Prokaryotes > Bacteria > Actinomycetota > Corynebacterium)
Projected from a reference pathway through KEGG orthologs, so not all of it need apply to this organism.

[Genes]
* CFLV_05275: DNA polymerase III subunit epsilon [K02342; EC 2.7.7.7]
* CFLV_05440: DNA polymerase III subunit epsilon [K02342; EC 2.7.7.7]
* CFLV_08080: DNA polymerase III subunit epsilon [K02342; EC 2.7.7.7]
* CFLV_08120: DNA polymerase III subunit alpha [K02337; EC 2.7.7.7]
* CFLV_01200: DNA polymerase III subunit gamma/tau [K02343; EC 2.7.7.7]
* CFLV_01545: DNA polymerase III subunit delta' [K02341; EC 2.7.7.7]
* CFLV_09175: hypothetical protein [K02340; EC 2.7.7.7]
* CFLV_00010: DNA polymerase III subunit beta [K02338; EC 2.7.7.7]
* CFLV_12240: helicase DnaB [K02314; EC 5.6.2.3]
* CFLV_08845: DNA primase [K02316; EC 2.7.7.101]
* CFLV_09590: single-stranded DNA-binding protein [K03111]
* CFLV_12270: single-stranded DNA-binding protein [K03111]
* CFLV_08645: acid phosphatase [K22316; EC 3.1.26.4, 3.1.3.73]
* CFLV_07785: ribonuclease HII [K03470; EC 3.1.26.4]
* CFLV_05725: DNA polymerase I [K02335; EC 2.7.7.7]
* CFLV_05280: DNA ligase [K01972; EC 6.5.1.2]

This pathway is DNA replication - Corynebacterium flavescens.
KEGG pathway cfc03030
Class: Genetic Information Processing > Replication and repair
